9823 (GEMsforTrophicLevels): Glycerolipid metabolism
Organism: Sus scrofa
76 reactions and 58 genes.

1. HMR_0453, EC 1.1.1.1, 1.1.1.2, 1.1.1.21, 1.1.1.72
   glyceraldehyde + H+ + NADPH <=> glycerol + NADP+  (cytosol)
   Genes: ADH1C or ADH4 or ADH5 or AKR1A1 or AKR1B1
   Evidence: PMID 11716357, 6753936, 6815419, 8916913, 9693960

2. HMR_0456, EC 1.2.1.3
   glyceraldehyde + H2O + NAD+ => glycerate + 2 H+ + NADH  (cytosol)
   Genes: ALDH1B1 or ALDH9A1 or ALDH2 or ALDH7A1 or ALDH3A2
   Evidence: PMID 12705826, 170276, 6189823, 6285247, 8155713

3. HMR_0458, EC 1.1.1.1, 1.1.1.2, 1.1.1.21, 1.1.1.72
   glycerol + NADP+ => glyceraldehyde + H+ + NADPH  (mitochondria)
   Genes: ADH1C or ADH4 or ADH5 or AKR1A1 or AKR1B1
   Evidence: PMID 11716357, 6753936, 6815419, 8916913, 9693960

4. HMR_0459, EC 1.2.1.3
   glyceraldehyde + H2O + NAD+ => glycerate + 2 H+ + NADH  (mitochondria)
   Genes: ALDH1B1 or ALDH9A1 or ALDH2 or ALDH7A1 or ALDH3A2
   Evidence: PMID 12705826, 170276, 6189823, 6285247, 8155713

5. HMR_0463, EC 3.1.1.4
   H2O + PC-LD pool => 2-lysolecithin pool + H+ + fatty acid pool  (endoplasmic reticulum)
   Genes: PLA2G6 or PLA2G2A or PLA2G2C or PLA2G4F or PLA2G4D or PLA2G4B or PLA2G3 or PLA2G12B or PLA2G4A or PLAAT3 or PLA2G1B or PLA2G2D or PLA2G2E or PLA2G5 or PLB1 or PLA2G2F or PLA2G4E or LOC110259864
   Evidence: PMID 11275266, 14744027, 7356635

6. HMR_0486, EC 2.3.1.15
   lauroyl-CoA + sn-glycerol-3-phosphate => 1-acylglycerol-3P-laur + CoA  (cytosol)
   Genes: GPAT4 or GPAT3 or GPAM or ENSSSCG00000037588
   Evidence: PMID 12573444, 17170135, 17389595

7. HMR_0487, EC 2.3.1.15
   sn-glycerol-3-phosphate + tridecanoyl-CoA => 1-acylglycerol-3P-tridec + CoA  (cytosol)
   Genes: GPAT4 or GPAT3 or GPAM or ENSSSCG00000037588
   Evidence: PMID 12573444, 17170135, 17389595

8. HMR_0488, EC 2.3.1.15
   myristoyl-CoA + sn-glycerol-3-phosphate => 1-acylglycerol-3P-myrist + CoA  (cytosol)
   Genes: GPAT4 or GPAT3 or GPAM or ENSSSCG00000037588
   Evidence: PMID 12573444, 17170135, 17389595

9. HMR_0489, EC 2.3.1.15
   (9E)-tetradecenoyl-CoA + sn-glycerol-3-phosphate => 1-acylglycerol-3P-9-tetrade + CoA  (cytosol)
   Genes: GPAT4 or GPAT3 or GPAM or ENSSSCG00000037588
   Evidence: PMID 12573444, 17170135, 17389595

10. HMR_0490, EC 2.3.1.15
   (7Z)-tetradecenoyl-CoA + sn-glycerol-3-phosphate => 1-acylglycerol-3P-7-tetrade + CoA  (cytosol)
   Genes: GPAT4 or GPAT3 or GPAM or ENSSSCG00000037588
   Evidence: PMID 12573444, 17170135, 17389595

11. HMR_0491, EC 2.3.1.15
   5-tetradecenoyl-CoA + sn-glycerol-3-phosphate => 1-acylglycerol-3P-5-tetrade + CoA  (cytosol)
   Genes: GPAT4 or GPAT3 or GPAM or ENSSSCG00000037588
   Evidence: PMID 12573444, 17170135, 17389595

12. HMR_0492, EC 2.3.1.15
   pentadecanoyl-CoA + sn-glycerol-3-phosphate => 1-acylglycerol-3P-pentade + CoA  (cytosol)
   Genes: GPAT4 or GPAT3 or GPAM or ENSSSCG00000037588
   Evidence: PMID 12573444, 17170135, 17389595

13. HMR_0493, EC 2.3.1.15
   palmitoyl-CoA + sn-glycerol-3-phosphate => 1-acylglycerol-3P-palm + CoA  (cytosol)
   Genes: GPAT4 or GPAT3 or GPAM or ENSSSCG00000037588
   Evidence: PMID 12573444, 17170135, 17389595

14. HMR_0494, EC 2.3.1.15
   palmitoleoyl-CoA + sn-glycerol-3-phosphate => 1-acylglycerol-3P-palmn + CoA  (cytosol)
   Genes: GPAT4 or GPAT3 or GPAM or ENSSSCG00000037588
   Evidence: PMID 12573444, 17170135, 17389595

15. HMR_0495, EC 2.3.1.15
   7-hexadecenoyl-CoA + sn-glycerol-3-phosphate => 1-acylglycerol-3P-7-hexade + CoA  (cytosol)
   Genes: GPAT4 or GPAT3 or GPAM or ENSSSCG00000037588
   Evidence: PMID 12573444, 17170135, 17389595

16. HMR_0496, EC 2.3.1.15
   heptadecanoyl-CoA + sn-glycerol-3-phosphate => 1-acylglycerol-3P-heptade + CoA  (cytosol)
   Genes: GPAT4 or GPAT3 or GPAM or ENSSSCG00000037588
   Evidence: PMID 12573444, 17170135, 17389595

17. HMR_0497, EC 2.3.1.15
   (10Z)-heptadecenoyl-CoA + sn-glycerol-3-phosphate => 1-acylglycerol-3P-10-heptade + CoA  (cytosol)
   Genes: GPAT4 or GPAT3 or GPAM or ENSSSCG00000037588
   Evidence: PMID 12573444, 17170135, 17389595

18. HMR_0498, EC 2.3.1.15
   9-heptadecenoyl-CoA + sn-glycerol-3-phosphate => 1-acylglycerol-3P-9-heptade + CoA  (cytosol)
   Genes: GPAT4 or GPAT3 or GPAM or ENSSSCG00000037588
   Evidence: PMID 12573444, 17170135, 17389595

19. HMR_0499, EC 2.3.1.15
   sn-glycerol-3-phosphate + stearoyl-CoA => 1-acylglycerol-3P-stea + CoA  (cytosol)
   Genes: GPAT4 or GPAT3 or GPAM or ENSSSCG00000037588
   Evidence: PMID 12573444, 17170135, 17389595

20. HMR_0500, EC 2.3.1.15
   (13Z)-octadecenoyl-CoA + sn-glycerol-3-phosphate => 1-acylglycerol-3P-13-octade + CoA  (cytosol)
   Genes: GPAT4 or GPAT3 or GPAM or ENSSSCG00000037588
   Evidence: PMID 12573444, 17170135, 17389595

21. HMR_0501, EC 2.3.1.15
   cis-vaccenoyl-CoA + sn-glycerol-3-phosphate => 1-acylglycerol-3P-cis-vac + CoA  (cytosol)
   Genes: GPAT4 or GPAT3 or GPAM or ENSSSCG00000037588
   Evidence: PMID 12573444, 17170135, 17389595

22. HMR_0502, EC 2.3.1.15
   oleoyl-CoA + sn-glycerol-3-phosphate => 1-acylglycerol-3P-ol + CoA  (cytosol)
   Genes: GPAT4 or GPAT3 or GPAM or ENSSSCG00000037588
   Evidence: PMID 12573444, 17170135, 17389595

23. HMR_0503, EC 2.3.1.15
   (9E)-octadecenoyl-CoA + sn-glycerol-3-phosphate => 1-acylglycerol-3P-9-octade + CoA  (cytosol)
   Genes: GPAT4 or GPAT3 or GPAM or ENSSSCG00000037588
   Evidence: PMID 12573444, 17170135, 17389595

24. HMR_0504, EC 2.3.1.15
   (7Z)-octadecenoyl-CoA + sn-glycerol-3-phosphate => 1-acylglycerol-3P-7-octade + CoA  (cytosol)
   Genes: GPAT4 or GPAT3 or GPAM or ENSSSCG00000037588
   Evidence: PMID 12573444, 17170135, 17389595

25. HMR_0505, EC 2.3.1.15
   (6Z,9Z)-octadecadienoyl-CoA + sn-glycerol-3-phosphate => 1-acylglycerol-3P-6,9-octa + CoA  (cytosol)
   Genes: GPAT4 or GPAT3 or GPAM or ENSSSCG00000037588
   Evidence: PMID 12573444, 17170135, 17389595

26. HMR_0506, EC 2.3.1.15
   nonadecanoyl-CoA + sn-glycerol-3-phosphate => 1-acylglycerol-3P-nanode + CoA  (cytosol)
   Genes: GPAT4 or GPAT3 or GPAM or ENSSSCG00000037588

27. HMR_0507, EC 2.3.1.15
   eicosanoyl-CoA + sn-glycerol-3-phosphate => 1-acylglycerol-3P-eico + CoA  (cytosol)
   Genes: GPAT4 or GPAT3 or GPAM or ENSSSCG00000037588
   Evidence: PMID 12573444, 17170135, 17389595

28. HMR_0508, EC 2.3.1.15
   (13Z)-eicosenoyl-CoA + sn-glycerol-3-phosphate => 1-acylglycerol-3P-13-eicose + CoA  (cytosol)
   Genes: GPAT4 or GPAT3 or GPAM or ENSSSCG00000037588
   Evidence: PMID 12573444, 17170135, 17389595

29. HMR_0509, EC 2.3.1.15
   (11Z)-eicosenoyl-CoA + sn-glycerol-3-phosphate => 1-acylglycerol-3P-11-eico + CoA  (cytosol)
   Genes: GPAT4 or GPAT3 or GPAM or ENSSSCG00000037588
   Evidence: PMID 12573444, 17170135, 17389595

30. HMR_0510, EC 2.3.1.15
   9-eicosenoyl-CoA + sn-glycerol-3-phosphate => 1-acylglycerol-3P-9-eicose + CoA  (cytosol)
   Genes: GPAT4 or GPAT3 or GPAM or ENSSSCG00000037588
   Evidence: PMID 12573444, 17170135, 17389595

31. HMR_0511, EC 2.3.1.15
   (8Z,11Z)-eicosadienoyl-CoA + sn-glycerol-3-phosphate => 1-acylglycerol-3P-8,11-eico + CoA  (cytosol)
   Genes: GPAT4 or GPAT3 or GPAM or ENSSSCG00000037588
   Evidence: PMID 12573444, 17170135, 17389595

32. HMR_0512, EC 2.3.1.15
   (5Z,8Z,11Z)-eicosatrienoyl-CoA + sn-glycerol-3-phosphate => 1-acylglycerol-3P-5,8,11-eico + CoA  (cytosol)
   Genes: GPAT4 or GPAT3 or GPAM or ENSSSCG00000037588
   Evidence: PMID 12573444, 17170135, 17389595

33. HMR_0513, EC 2.3.1.15
   heneicosanoyl-CoA + sn-glycerol-3-phosphate => 1-acylglycerol-3P-heneico + CoA  (cytosol)
   Genes: GPAT4 or GPAT3 or GPAM or ENSSSCG00000037588

34. HMR_0514, EC 2.3.1.15
   docosanoyl-CoA + sn-glycerol-3-phosphate => 1-acylglycerol-3P-docosa + CoA  (cytosol)
   Genes: GPAT4 or GPAT3 or GPAM or ENSSSCG00000037588
   Evidence: PMID 12573444, 17170135, 17389595

35. HMR_0515, EC 2.3.1.15
   (13Z)-docosenoyl-CoA + sn-glycerol-3-phosphate => 1-acylglycerol-3P-13-docose + CoA  (cytosol)
   Genes: GPAT4 or GPAT3 or GPAM or ENSSSCG00000037588
   Evidence: PMID 12573444, 17170135, 17389595

36. HMR_0516, EC 2.3.1.15
   (11Z)-docosenoyl-CoA + sn-glycerol-3-phosphate => 1-acylglycerol-3P-11-docose + CoA  (cytosol)
   Genes: GPAT4 or GPAT3 or GPAM or ENSSSCG00000037588
   Evidence: PMID 12573444, 17170135, 17389595

37. HMR_0517, EC 2.3.1.15
   sn-glycerol-3-phosphate + tricosanoyl-CoA => 1-acylglycerol-3P-trico + CoA  (cytosol)
   Genes: GPAT4 or GPAT3 or GPAM or ENSSSCG00000037588
   Evidence: PMID 12573444, 17170135, 17389595

38. HMR_0518, EC 2.3.1.15
   sn-glycerol-3-phosphate + tetracosanoyl-CoA => 1-acylglycerol-3P-tetraco + CoA  (cytosol)
   Genes: GPAT4 or GPAT3 or GPAM or ENSSSCG00000037588
   Evidence: PMID 12573444, 17170135, 17389595

39. HMR_0519, EC 2.3.1.15
   (15Z)-tetracosenoyl-CoA + sn-glycerol-3-phosphate => 1-acylglycerol-3P-15-tetra + CoA  (cytosol)
   Genes: GPAT4 or GPAT3 or GPAM or ENSSSCG00000037588
   Evidence: PMID 12573444, 17170135, 17389595

40. HMR_0520, EC 2.3.1.15
   hexacosanoyl-CoA + sn-glycerol-3-phosphate => 1-acylglycerol-3P-hexacosa + CoA  (cytosol)
   Genes: GPAT4 or GPAT3 or GPAM or ENSSSCG00000037588
   Evidence: PMID 12573444, 17170135, 17389595

41. HMR_0521, EC 2.3.1.15
   hexacosenoyl-CoA + sn-glycerol-3-phosphate => 1-acylglycerol-3P-hexecose + CoA  (cytosol)
   Genes: GPAT4 or GPAT3 or GPAM or ENSSSCG00000037588
   Evidence: PMID 12573444, 17170135, 17389595

42. HMR_0522, EC 2.3.1.15
   linolenoyl-CoA + sn-glycerol-3-phosphate => 1-acylglycerol-3P-linolen + CoA  (cytosol)
   Genes: GPAT4 or GPAT3 or GPAM or ENSSSCG00000037588
   Evidence: PMID 12573444, 17170135, 17389595

43. HMR_0523, EC 2.3.1.15
   (6Z,9Z,12Z,15Z)-octadecatetraenoyl-CoA + sn-glycerol-3-phosphate => 1-acylglycerol-3P-6,9,12,15-octa + CoA  (cytosol)
   Genes: GPAT4 or GPAT3 or GPAM or ENSSSCG00000037588
   Evidence: PMID 12573444, 17170135, 17389595

44. HMR_0524, EC 2.3.1.15
   (8Z,11Z,14Z,17Z)-eicosatetraenoyl-CoA + sn-glycerol-3-phosphate => 1-acylglycerol-3P-8,11,14,17-eico + CoA  (cytosol)
   Genes: GPAT4 or GPAT3 or GPAM or ENSSSCG00000037588
   Evidence: PMID 12573444, 17170135, 17389595

45. HMR_0525, EC 2.3.1.15
   (5Z,8Z,11Z,14Z,17Z)-eicosapentaenoyl-CoA + sn-glycerol-3-phosphate => 1-acylglycerol-3P-5,8,11,14,17-eico + CoA  (cytosol)
   Genes: GPAT4 or GPAT3 or GPAM or ENSSSCG00000037588
   Evidence: PMID 12573444, 17170135, 17389595

46. HMR_0526, EC 2.3.1.15
   (7Z,10Z,13Z,16Z,19Z)-docosapentaenoyl-CoA + sn-glycerol-3-phosphate => 1-acylglycerol-3P-7,10,13,16,19-docosa + CoA  (cytosol)
   Genes: GPAT4 or GPAT3 or GPAM or ENSSSCG00000037588
   Evidence: PMID 12573444, 17170135, 17389595

47. HMR_0527, EC 2.3.1.15
   (9Z,12Z,15Z,18Z,21Z)-tetracosapentaenoyl-CoA + sn-glycerol-3-phosphate => 1-acylglycerol-3P-9,12,15,18,21-tetra + CoA  (cytosol)
   Genes: GPAT4 or GPAT3 or GPAM or ENSSSCG00000037588
   Evidence: PMID 12573444, 17170135, 17389595

48. HMR_0528, EC 2.3.1.15
   (6Z,9Z,12Z,15Z,18Z,21Z)-tetracosahexaenoyl-CoA + sn-glycerol-3-phosphate => 1-acylglycerol-3P-6,9,12,15,18,21-tetra + CoA  (cytosol)
   Genes: GPAT4 or GPAT3 or GPAM or ENSSSCG00000037588
   Evidence: PMID 12573444, 17170135, 17389595

49. HMR_0529, EC 2.3.1.15
   (4Z,7Z,10Z,13Z,16Z,19Z)-docosahexaenoyl-CoA + sn-glycerol-3-phosphate => 1-acylglycerol-3P-4,7,10,13,16,19-doco + CoA  (cytosol)
   Genes: GPAT4 or GPAT3 or GPAM or ENSSSCG00000037588
   Evidence: PMID 12573444, 17170135, 17389595

50. HMR_0530, EC 2.3.1.15
   (11Z,14Z,17Z)-eicosatrienoyl-CoA + sn-glycerol-3-phosphate => 1-acylglycerol-3P-11,14,17-eico + CoA  (cytosol)
   Genes: GPAT4 or GPAT3 or GPAM or ENSSSCG00000037588
   Evidence: PMID 12573444, 17170135, 17389595

51. HMR_0531, EC 2.3.1.15
   13,16,19-docosatrienoyl-CoA + sn-glycerol-3-phosphate => 1-acylglycerol-3P-13,16,19-doco + CoA  (cytosol)
   Genes: GPAT4 or GPAT3 or GPAM or ENSSSCG00000037588
   Evidence: PMID 12573444, 17170135, 17389595

52. HMR_0532, EC 2.3.1.15
   10,13,16,19-docosatetraenoyl-CoA + sn-glycerol-3-phosphate => 1-acylglycerol-3P-10,13,16,19-doco + CoA  (cytosol)
   Genes: GPAT4 or GPAT3 or GPAM or ENSSSCG00000037588
   Evidence: PMID 12573444, 17170135, 17389595

53. HMR_0533, EC 2.3.1.15
   12,15,18,21-tetracosatetraenoyl-CoA + sn-glycerol-3-phosphate => 1-acylglycerol-3P-12,15,18,21-tetra + CoA  (cytosol)
   Genes: GPAT4 or GPAT3 or GPAM or ENSSSCG00000037588
   Evidence: PMID 12573444, 17170135, 17389595

54. HMR_0534, EC 2.3.1.15
   linoleoyl-CoA + sn-glycerol-3-phosphate => 1-acylglycerol-3P-lin + CoA  (cytosol)
   Genes: GPAT4 or GPAT3 or GPAM or ENSSSCG00000037588
   Evidence: PMID 12573444, 17170135, 17389595

55. HMR_0535, EC 2.3.1.15
   gamma-linolenoyl-CoA + sn-glycerol-3-phosphate => 1-acylglycerol-3P-gamma-lin + CoA  (cytosol)
   Genes: GPAT4 or GPAT3 or GPAM or ENSSSCG00000037588
   Evidence: PMID 12573444, 17170135, 17389595

56. HMR_0536, EC 2.3.1.15
   dihomo-gamma-linolenoyl-CoA + sn-glycerol-3-phosphate => 1-acylglycerol-3P-dihomo-gamma + CoA  (cytosol)
   Genes: GPAT4 or GPAT3 or GPAM or ENSSSCG00000037588
   Evidence: PMID 12573444, 17170135, 17389595

57. HMR_0537, EC 2.3.1.15
   arachidonyl-CoA + sn-glycerol-3-phosphate => 1-acylglycerol-3P-arach + CoA  (cytosol)
   Genes: GPAT4 or GPAT3 or GPAM or ENSSSCG00000037588
   Evidence: PMID 12573444, 17170135, 17389595

58. HMR_0538, EC 2.3.1.15
   (7Z,10Z,13Z,16Z)-docosatetraenoyl-CoA + sn-glycerol-3-phosphate => 1-acylglycerol-3P-7,10,13,16-docosa + CoA  (cytosol)
   Genes: GPAT4 or GPAT3 or GPAM or ENSSSCG00000037588
   Evidence: PMID 12573444, 17170135, 17389595

59. HMR_0539, EC 2.3.1.15
   (9Z,12Z,15Z,18Z)-tetracosatetraenoyl-CoA + sn-glycerol-3-phosphate => 1-acylglycerol-3P-9,12,15,18-tetraco + CoA  (cytosol)
   Genes: GPAT4 or GPAT3 or GPAM or ENSSSCG00000037588
   Evidence: PMID 12573444, 17170135, 17389595

60. HMR_0540, EC 2.3.1.15
   (6Z,9Z,12Z,15Z,18Z)-tetracosapentaenoyl-CoA + sn-glycerol-3-phosphate => 1-acylglycerol-3P-6,9,12,15,18-tetraco + CoA  (cytosol)
   Genes: GPAT4 or GPAT3 or GPAM or ENSSSCG00000037588
   Evidence: PMID 12573444, 17170135, 17389595

61. HMR_0541, EC 2.3.1.15
   (4Z,7Z,10Z,13Z,16Z)-docosapentaenoyl-CoA + sn-glycerol-3-phosphate => 1-acylglycerol-3P-4,7,10,13,16-docosa + CoA  (cytosol)
   Genes: GPAT4 or GPAT3 or GPAM or ENSSSCG00000037588
   Evidence: PMID 12573444, 17170135, 17389595

62. HMR_0542, EC 2.3.1.15
   (11Z,14Z)-eicosadienoyl-CoA + sn-glycerol-3-phosphate => 1-acylglycerol-3P-11,14-eicosa + CoA  (cytosol)
   Genes: GPAT4 or GPAT3 or GPAM or ENSSSCG00000037588
   Evidence: PMID 12573444, 17170135, 17389595

63. HMR_0543, EC 2.3.1.15
   (13Z,16Z)-docosadienoyl-CoA + sn-glycerol-3-phosphate => 1-acylglycerol-3P-13,16-docosa + CoA  (cytosol)
   Genes: GPAT4 or GPAT3 or GPAM or ENSSSCG00000037588
   Evidence: PMID 12573444, 17170135, 17389595

64. HMR_0544, EC 2.3.1.15
   10,13,16-docosatrienoyl-CoA + sn-glycerol-3-phosphate => 1-acylglycerol-3P-10,13,16-docosa + CoA  (cytosol)
   Genes: GPAT4 or GPAT3 or GPAM or ENSSSCG00000037588
   Evidence: PMID 12573444, 17170135, 17389595

65. HMR_0673, EC 2.7.1.94
   1-acylglycerol-LD-TG1 pool + ATP => ADP + H+ + 1-acylglycerol-3P pool  (cytosol)
   Genes: AGK

66. HMR_0588, EC 2.3.1.51
   1-acylglycerol-3P pool + acyl-CoA pool => CoA + phosphatidate-LD-TAG pool  (cytosol)
   Genes: MBOAT1 or AGPAT1 or AGPAT4 or ABHD5 or AGPAT5 or MBOAT2 or LCLAT1 or AGPAT3 or ENSSSCG00000040845
   Evidence: PMID 16620771

67. HMR_0596, EC 3.1.3.4
   H2O + phosphatidate-LD-TAG pool => 1,2-diacylglycerol-LD-TAG pool + Pi  (cytosol)
   Genes: PLPP3 or PLPPR4 or LPIN3 or LPIN1 or PLPP4 or CCDC159 or PLPP2 or PLPP5 or PLPP1 or PLPPR3 or LPIN2
   Evidence: PMID 15258914, 8403799

68. HMR_0674, EC 2.7.1.94
   1-acylglycerol-LD-PC pool + ATP => ADP + H+ + 1-acylglycerol-3P pool  (cytosol)
   Genes: AGK

69. HMR_0675, EC 2.7.1.94
   1-acylglycerol-LD-PE pool + ATP => ADP + H+ + 1-acylglycerol-3P pool  (cytosol)
   Genes: AGK

70. HMR_0676, EC 2.7.1.94
   1-acylglycerol-LD-PS pool + ATP => ADP + H+ + 1-acylglycerol-3P pool  (cytosol)
   Genes: AGK

71. HMR_0677, EC 2.7.1.94
   1-acylglycerol-LD-PI pool + ATP => ADP + H+ + 1-acylglycerol-3P pool  (cytosol)
   Genes: AGK

72. Acylglycerol Kinase, EC 2.7.1.94
   1-acylglycerol-LD-SM pool + ATP => ADP + H+ + 1-acylglycerol-3P pool  (cytosol)
   Genes: AGK

73. HMR_4296, EC 4.2.3.2
   ethanolamine-phosphate + H2O => acetaldehyde + H+ + NH3 + Pi  (cytosol)
   Genes: ETNPPL
   Evidence: PMID 5498429

74. HMR_4390, EC 3.1.3.1
   DHAP + H2O <=> glycerone + Pi  (extracellular)
   Genes: LOC100522404 or ALPL
   Evidence: PMID 1730777, 3042787

75. HMR_5254, EC 3.1.1.4
   H2O + PC-LD pool => 2-lysolecithin pool + H+ + fatty acid pool  (lysosome)
   Genes: PLA2G6 or PLA2G2A or PLA2G2C or PLA2G4F or PLA2G4D or PLA2G4B or PLA2G3 or PLA2G12B or PLA2G4A or PLAAT3 or PLA2G1B or PLA2G2D or PLA2G2E or PLA2G5 or PLB1 or PLA2G2F or PLA2G4E or LOC110259864
   Evidence: PMID 11275266, 14744027, 7356635

76. HMR_7599, EC 2.7.8.1
   1-alkyl-2-acylglycerol + CDP-ethanolamine => 1-alkyl-2-acylglycerophosphoethanolamine + CMP + H+  (cytosol)
   Genes: CEPT1 or SELENOI